# Cell wall organisation > pectin > rhamnogalacturonan I > modification and degradation > alpha-L-arabinofuranosidase activities > bifunctional alpha-L-arabinofuranosidase and beta-D-xylosidase (ASD)

Organism: Solanum lycopersicum
Source: MapMan bin assignment (MapMan store resource 539)

Genes assigned to this bin (2):
- LOC101258907 (alpha-L-arabinofuranosidase 1)
- LOC543517 (alpha-L-arabinofuranosidase)

Identifier: 21.3.2.2.4.1
Parent bin: Cell wall organisation > pectin > rhamnogalacturonan I > modification and degradation > alpha-L-arabinofuranosidase activities
